RNA processing > organelle machinery > RNA modification
Brachypodium distachyon, MapMan bin assignment (PLAZA 5.0)

Identifier: 16.11.3
Parent bin: RNA processing > organelle machinery
Child terms with annotated genes: RNA processing > organelle machinery > RNA modification > tRNA modification (2); RNA processing > organelle machinery > RNA modification > rRNA methylation (1); RNA processing > organelle machinery > RNA modification > C-to-U RNA editing (71); RNA processing > organelle machinery > RNA modification > A-to-I RNA editing (1)

RNA processing > organelle machinery > RNA modification > tRNA modification (2):
- LOC100834939 (tRNA modification GTPase MnmE)
- LOC100843399 (tRNA-specific 2-thiouridylase MnmA)

RNA processing > organelle machinery > RNA modification > rRNA methylation (1):
- LOC100821834 (ribosomal RNA small subunit methyltransferase H)

RNA processing > organelle machinery > RNA modification > C-to-U RNA editing (71):
Bradi1g06766, Bradi1g50450, Bradi2g14520, LOC100820833, LOC100822028, LOC100822569, LOC100823088, LOC100823193, LOC100824936, LOC100825102, LOC100825281, LOC100825539, LOC100825797, LOC100826046, LOC100826221, LOC100826464, LOC100826728, LOC100827029, LOC100828605, LOC100828993, LOC100829727, LOC100830012, LOC100830227, LOC100830645, LOC100830956,
LOC100831546, LOC100831637, LOC100832010, LOC100832210, LOC100832407, LOC100832627, LOC100833099, LOC100833528, LOC100833715, LOC100834571, LOC100834971, LOC100835537, LOC100835683, LOC100836077, LOC100836139, LOC100836548, LOC100836657, LOC100837841, LOC100838804, LOC100838951, LOC100840808, LOC100840864, LOC100841917, LOC100842291, LOC100842330,
LOC100842371, LOC100842540, LOC100842812, LOC100843274, LOC100843852, LOC100844397, LOC100844982, LOC100845181, LOC100845277, LOC100845907, LOC100846566, LOC100846798, LOC100846876, LOC104581752, LOC104582647, LOC104583732, LOC104585339, LOC106865483, LOC106865933, LOC112268514, LOC112268962

RNA processing > organelle machinery > RNA modification > A-to-I RNA editing (1):
- LOC100831414 (tRNA(adenine(34)) deaminase, chloroplastic)
